Organism: Adhaeribacter swui. Proteins placed by automatic annotation (unreviewed entries).

Member: molybdopterin molybdotransferase (EC 2.10.1.1). Genes: HUW51_12025 (A0A7G7G8C8)
  adenylyl-molybdopterin + molybdate = Mo-molybdopterin + AMP + H(+) [RHEA:35047]
Member: GTP 3',8-cyclase (EC 4.1.99.22). Genes: moaA (HUW51_12060, A0A7G7G8D4)
  GTP + AH2 + S-adenosyl-L-methionine = (8S)-3',8-cyclo-7,8-dihydroguanosine 5'-triphosphate + 5'-deoxyadenosine + L-methionine + A + H(+) [RHEA:49576]
Member: cyclic pyranopterin monophosphate synthase (EC 4.6.1.17). Genes: moaC (HUW51_12040, A0A7G7G8D1)
  (8S)-3',8-cyclo-7,8-dihydroguanosine 5'-triphosphate = cyclic pyranopterin phosphate + diphosphate [RHEA:49580]
Other members. Genes: HUW51_12055 (A0A7G7G8D3)

Pathway: molybdopterin biosynthesis (cofactor biosynthesis) in Adhaeribacter swui.
